Chromatin organisation > DNA methylation > RNA-directed DNA methylation (RdDM) pathway > DNA methylation accessory complex (DDR) > component DMS3
Lotus japonicus, MapMan bin assignment (PLAZA 5.0)

Identifier: 12.5.1.14.2
Parent bin: Chromatin organisation > DNA methylation > RNA-directed DNA methylation (RdDM) pathway > DNA methylation accessory complex (DDR)

Genes assigned to this bin (6):
- Lj1g0004421
- Lj1g0014928
- Lj1g0018421
- Lj1g0021086
- Lj1g0024637
- Lj6g0010658
